Organism: Arcanobacterium haemolyticum DSM 20595, genome GCF_000092365.1 (Actinomycetota); 10 of 21 orthologous groups of one pathway present.

- TufA, Translation elongation factor EF-Tu, a GTPase (COG0050): ARCH_RS06970 (WP_013170583.1, 396 aa)
- Pth, Peptidyl-tRNA hydrolase (COG0193; EC 3.1.1.29): ARCH_RS07645 (WP_013170707.1, 195 aa)
  an N-acyl-L-alpha-aminoacyl-tRNA + H2O = an N-acyl-L-amino acid + a tRNA + H(+)
- PrfA, Protein chain release factor RF1 (COG0216): ARCH_RS01815 (WP_111724975.1, 371 aa)
- Efp, Translation elongation factor P (EF-P)/translation initiation factor 5A (eIF-5A) (COG0231): ARCH_RS04320 (WP_013170072.1, 185 aa)
- Tsf, Translation elongation factor EF-Ts (COG0264): ARCH_RS02970 (WP_013169821.1, 288 aa)
- InfC, Translation initiation factor IF-3 (COG0290): ARCH_RS04930 (WP_081440773.1, 214 aa)
- InfA, Translation initiation factor IF-1 (COG0361): ARCH_RS06790 (WP_013170545.1, 73 aa)
- FusA, Translation elongation factor EF-G, a GTPase (COG0480): ARCH_RS06975 (WP_013170584.1, 706 aa)
- InfB, Translation initiation factor IF-2, a GTPase (COG0532): ARCH_RS03120 (WP_013169848.1, 971 aa)
- PrfB, Protein chain release factor PrfB (COG1186): ARCH_RS06150 (WP_013170418.1, 376 aa)
Not found in this genome: SUI1 (COG0023), SUI2 (COG1093), GCD2 (COG1184), eRF1 (COG1503), GCD7 (COG1601), TIF6 (COG1976), EFB1 (COG2092), SelB (COG3276), PrfC (COG4108), TEF1 (COG5256), GCD11 (COG5257)

Pathway or system: Translation factors.
